Clusters of the STRING functional association network
Organism: Sus scrofa
Each line gives the genes, then the name.

ASCL4, LOC100153496, DMRTB1, DMRT2, SYBU, PI15, ARHGAP29, USP7, FBXO21, CCDC71, F1RKR0_PIG, OR2G2, SFXN1, ARHGAP42, PRSS56, KLRG2, MEIOC, TUSC5, RNF222, MUL1, FAM43B, LOC100624894, CAMK2N1, TMEM158, ART3, MAP3K6, USP16, NEPRO, TMEM115, MAIP1, BEST3, LOC110258994, LOC110258581, NSMAF, CCDC57, MXRA8, LOC100158165, DMRT3, MEAK7, LOC100512766, HP1BP3, STOX2, UVSSA, A0A287BRB3_PIG, TMEM98, RBM46, A0A5G2QAR2_PIG, LDLRAD3, A0A5G2QVA9_PIG, NKAIN4, ABCB5, GOLGA7B -> Mostly uncharacterized, incl. Doublesex DNA-binding motif, and Transcription-coupled nucleotide-excision repair
ASCL4, DMRTB1, DMRT2, USP7, FBXO21, F1RKR0_PIG, OR2G2, ARHGAP42, PRSS56, MEIOC, LOC100624894, NEPRO, MAIP1, BEST3, LOC110258994, LOC110258581, CCDC57, LOC100158165, DMRT3, LOC100512766, STOX2, UVSSA, A0A287BRB3_PIG, TMEM98, RBM46, A0A5G2QVA9_PIG, NKAIN4, ABCB5 -> Mostly uncharacterized, incl. Doublesex DNA-binding motif, and Transcription-coupled nucleotide-excision repair
ASCL4, DMRTB1, DMRT2, USP7, FBXO21, F1RKR0_PIG, OR2G2, ARHGAP42, PRSS56, MEIOC, NEPRO, MAIP1, BEST3, DMRT3, LOC100512766, STOX2, UVSSA, TMEM98, RBM46, ABCB5 -> Mixed, incl. Doublesex DNA-binding motif, and Transcription-coupled nucleotide-excision repair
ASCL4, USP7, FBXO21, OR2G2, ARHGAP42, NEPRO, MAIP1, LOC100512766, STOX2, UVSSA, ABCB5 -> Mixed, incl. Transcription-coupled nucleotide-excision repair, and Storkhead-box protein 1/2
FBXO21, OR2G2, NEPRO, MAIP1, STOX2 -> Mixed, incl. Storkhead-box protein 1/2, and Hemimethylated DNA-binding protein YccV like
DMRTB1, DMRT2, MEIOC, DMRT3, RBM46 -> Doublesex DNA-binding motif, and Cell cycle switching
LOC100624894, LOC110258994, LOC100158165, A0A287BRB3_PIG, A0A5G2QVA9_PIG -> Mixed, incl. Protein-tyrosine phosphatase, and Lectin
SYBU, PI15, ARHGAP29, CCDC71, SFXN1, KLRG2, TUSC5, MUL1, FAM43B, CAMK2N1, TMEM158, ART3, MAP3K6, USP16, TMEM115, NSMAF, MXRA8, MEAK7, HP1BP3, A0A5G2QAR2_PIG, LDLRAD3, GOLGA7B -> Mostly uncharacterized, incl. MAP3K, PH domain, and Amino-acid transport
SYBU, PI15, ARHGAP29, CCDC71, KLRG2, TMEM158, ART3, USP16, NSMAF, MXRA8, MEAK7, LDLRAD3, GOLGA7B -> Mostly uncharacterized, incl. Syntaphilin/Syntabulin, and Golgin subfamily A member 7/ERF4 family
SYBU, PI15, ARHGAP29, CCDC71, TMEM158 -> Mixed, incl. Syntaphilin/Syntabulin, and Coiled-coil domain-containing protein 71L
ART3, MXRA8, MEAK7, LDLRAD3, GOLGA7B -> Mixed, incl. Golgin subfamily A member 7/ERF4 family, and Establishment of glial blood-brain barrier
SFXN1, TUSC5, MUL1, FAM43B, CAMK2N1, MAP3K6, TMEM115, HP1BP3 -> Mixed, incl. MAP3K, PH domain, and Amino-acid transport
STPG1, INPP5B, AKIRIN1, TMEM239, C20orf85, ATP10D, PCDH17, SLITRK5, CHODL, PAGE4, PAGE2B, MIDN, UGT1A6, PRR15, ZNFX1, LBX1, TRMT1L, PRSS57, ARID3A, I3LP71_PIG, ZSCAN31, LOC100624683, TBC1D2B, MYMK, PPP1R27, TRIML2, DHRS7B, LOC100739499, LOC110262115, ZBTB43, ZNF383, ZNF671, MRO, A0A287AK74_PIG, SLCO3A1, ZNF37A, ZSCAN26, KLF14, CELF4, GIMAP7, OSBPL10, DBX2, IVNS1ABP, AGAP2, LOC100623462, C3H16orf71, SNED1, NPEPL1, GADL1, LOC110255196, BANP, LOC100523426, SWT1, PLEKHJ1, FMR1NB, TRIM58, GRID2IP, TTLL12, CSRP2 -> Mostly uncharacterized, incl. UDP-glucoronosyl and UDP-glucosyl transferase, and Negative regulation of synaptic transmission
STPG1, AKIRIN1, TMEM239, C20orf85, ATP10D, PCDH17, SLITRK5, CHODL, MIDN, PRR15, LBX1, PRSS57, ARID3A, ZSCAN31, LOC100624683, MYMK, PPP1R27, DHRS7B, LOC100739499, ZNF671, MRO, A0A287AK74_PIG, SLCO3A1, ZSCAN26, KLF14, CELF4, OSBPL10, DBX2, NPEPL1, GADL1, LOC110255196, BANP, LOC100523426, TRIM58, GRID2IP, TTLL12, CSRP2 -> Mostly uncharacterized, incl. Negative regulation of synaptic transmission, and Skeletal muscle tissue regeneration
AKIRIN1, TMEM239, C20orf85, PCDH17, SLITRK5, CHODL, PRSS57, ARID3A, LOC100624683, MYMK, PPP1R27, SLCO3A1, CELF4, OSBPL10, GADL1, BANP, TRIM58 -> Mostly uncharacterized, incl. Skeletal muscle tissue regeneration, and REKLES domain
C20orf85, PCDH17, SLITRK5, CHODL, ARID3A, LOC100624683, SLCO3A1, CELF4, OSBPL10, GADL1, BANP, TRIM58 -> Mostly uncharacterized, incl. REKLES domain, and Sulfinoalanine decarboxylase activity
C20orf85, PCDH17, SLITRK5, SLCO3A1, GADL1 -> Mixed, incl. Sulfinoalanine decarboxylase activity, and Regulation of synaptic vesicle clustering
ARID3A, LOC100624683, CELF4, BANP, TRIM58 -> Mixed, incl. REKLES domain, and CELF-3/4/5/6, RNA recognition motif 1
AKIRIN1, TMEM239, PRSS57, MYMK, PPP1R27 -> Mixed, incl. Regulation of skeletal muscle hypertrophy, and Akirin
STPG1, ATP10D, MIDN, PRR15, LBX1, ZSCAN31, DHRS7B, ZNF671, MRO, A0A287AK74_PIG, ZSCAN26, KLF14, DBX2, NPEPL1, GRID2IP, TTLL12, CSRP2 -> Mostly uncharacterized, incl. H4K20me3 modified histone binding, and Cytosol aminopeptidase family, catalytic domain
LBX1, ZNF671, MRO, A0A287AK74_PIG, KLF14, TTLL12, CSRP2 -> Mixed, incl. H4K20me3 modified histone binding, and Regulation of sphingolipid mediated signaling pathway
STPG1, ATP10D, PRR15, ZSCAN31, DHRS7B, ZSCAN26, NPEPL1, GRID2IP -> Mixed, incl. Cytosol aminopeptidase family, catalytic domain, and Plasmalogen biosynthesis
INPP5B, PAGE4, PAGE2B, UGT1A6, ZNFX1, TRMT1L, I3LP71_PIG, TBC1D2B, TRIML2, LOC110262115, ZBTB43, ZNF383, ZNF37A, GIMAP7, IVNS1ABP, AGAP2, LOC100623462, C3H16orf71, SNED1, SWT1, PLEKHJ1, FMR1NB -> Mixed, incl. UDP-glucoronosyl and UDP-glucosyl transferase, and This family consists of several GAGE and XAGE proteins which are found exclusively in humans. The function of this family is unknown although they have been implicated in human cancers (PMID:11992404)
INPP5B, UGT1A6, I3LP71_PIG, TBC1D2B, LOC110262115, ZNF383, ZNF37A, GIMAP7, LOC100623462, SNED1 -> Mixed, incl. UDP-glucoronosyl and UDP-glucosyl transferase, and OCRL1/INPP5B, INPP5c domain
UGT1A6, I3LP71_PIG, LOC110262115, GIMAP7, SNED1 -> UDP-glucoronosyl and UDP-glucosyl transferase, and NIDO domain
PAGE4, TRMT1L, TRIML2, ZBTB43, IVNS1ABP, SWT1, FMR1NB -> Mixed, incl. tRNA methyltransferase, Trm1, and GAGE family
BAIAP2L2, KRT82, KRT75, LOC100523670, KRT5, KRT72, KRT1, HOXC13, KLHDC7B, PADI3, EDAR, EPCAM, TMPRSS11B, KRT35, KRT32, KRT33A, KRT39, KRT28, KRT27, KRT26, DLX3, FOXN1, KRT74, DSG4, LRRC15, KRT10, CERT1, LOC100621639, LOC100516036, EDA, LOC106507258, EDARADD, KRT79, KRT71, KRT80, KRT7, LOC100513671, CRNN, PPGRP-S, KRT8, KRT40, LOC100523123, TCHH, CFAP45, KRT78, LOC102162785, PGLYRP3, KRT2, OVOL1, KRT14, NFAM1, VSIG8, KRT3, KRT18, A0A5G2QWB6_PIG, LOC100621844 -> Intermediate filament protein, and Animal peptidoglycan recognition proteins homologous to Bacteriophage T3 lysozyme.
KRT82, KRT75, LOC100523670, KRT5, KRT72, KRT1, HOXC13, PADI3, EPCAM, TMPRSS11B, KRT35, KRT32, KRT33A, KRT39, KRT28, KRT27, KRT26, DLX3, FOXN1, KRT74, DSG4, LRRC15, KRT10, CERT1, LOC100621639, LOC100516036, LOC106507258, KRT71, KRT80, KRT7, LOC100513671, CRNN, PPGRP-S, KRT8, KRT40, LOC100523123, TCHH, CFAP45, KRT78, LOC102162785, PGLYRP3, KRT2, OVOL1, KRT14, NFAM1, VSIG8, KRT3, KRT18, A0A5G2QWB6_PIG, LOC100621844 -> Intermediate filament protein, and Animal peptidoglycan recognition proteins homologous to Bacteriophage T3 lysozyme.
KRT82, KRT75, LOC100523670, KRT5, KRT72, KRT1, HOXC13, PADI3, EPCAM, TMPRSS11B, KRT35, KRT32, KRT33A, KRT39, KRT28, KRT27, KRT26, DLX3, FOXN1, KRT74, DSG4, LRRC15, KRT10, CERT1, LOC100621639, LOC100516036, LOC106507258, KRT71, KRT7, LOC100513671, KRT8, KRT40, LOC100523123, TCHH, CFAP45, LOC102162785, KRT2, OVOL1, KRT14, NFAM1, VSIG8, KRT3, KRT18, A0A5G2QWB6_PIG, LOC100621844 -> Intermediate filament protein, and Nail development
KRT82, KRT75, LOC100523670, KRT5, KRT72, KRT1, EPCAM, TMPRSS11B, KRT33A, KRT39, KRT28, KRT27, KRT26, KRT74, DSG4, KRT10, CERT1, LOC100621639, LOC100516036, LOC106507258, KRT71, KRT7, LOC100513671, KRT8, KRT40, LOC100523123, TCHH, LOC102162785, KRT2, KRT14, NFAM1, KRT3, KRT18, A0A5G2QWB6_PIG, LOC100621844 -> Intermediate filament protein, and Peptidase S1A, HAT/DESC1
KRT82, KRT75, LOC100523670, KRT5, KRT72, KRT1, TMPRSS11B, KRT27, KRT74, DSG4, KRT10, LOC100621639, LOC106507258, KRT71, LOC100513671, LOC100523123, TCHH, KRT2, KRT14, KRT3, A0A5G2QWB6_PIG, LOC100621844 -> Keratin, type II, and Peptidase S1A, HAT/DESC1
KRT82, LOC100523670, KRT72, KRT27, KRT74, DSG4, LOC100621639, LOC106507258, KRT71, LOC100523123, KRT2, LOC100621844 -> Keratin, type II
KRT82, KRT72, KRT27, KRT74, DSG4, KRT71 -> Keratin, type II, and Desmosomal cadherin
LOC100523670, LOC100621639, LOC106507258, LOC100523123, KRT2, LOC100621844 -> Keratin, type II
KRT5, KRT1, KRT10, TCHH, KRT14, A0A5G2QWB6_PIG -> Cornified envelope, and Type I hemidesmosome assembly
KRT33A, KRT39, KRT28, KRT26, CERT1, LOC100516036, KRT40 -> Keratin, type I
HOXC13, KRT35, KRT32, DLX3, FOXN1, OVOL1 -> Mixed, incl. Nail development, and Cell cycle switching
DDX23, SNRPF, SNRNP40, SNRPD1, PPIH, SF3B4, CD2BP2, SNRNP200, SF3B6, SNRPD3, SF3B2, SART1, BUD13, EFTUD2, PRPF8, SNRNP27, SNRPN, PRPF4, SNRPE, RBMX2, SNRPG, SNIP1, SF3B1, PHF5A, LSM6, A0A286ZN63_PIG, WDR53, C19orf54, TXNL4A, SNRPB2, SF3A1, PRPF31, A0A287ANQ5_PIG, SF3B3, PRPF6, A0A287AZB7_PIG, LSM2, PRPF3, SNRPA1, LSM4, DDX46, TXNL4B, LSM8, SNRPD2, USP39, LRMDA, LSM7, SF3A3, LSM5, LSM3 -> Spliceosomal snRNP complex
KRT80, CRNN, PPGRP-S, KRT78, PGLYRP3 -> Animal peptidoglycan recognition proteins homologous to Bacteriophage T3 lysozyme., and Keratin, type II
BAIAP2L2, KLHDC7B, EDAR, EDA, EDARADD, KRT79 -> Mixed, incl. Tube lumen cavitation, and I-BAR domain containing protein IRSp53/IRTKS/Pinkbar
